EMBL GEMs Proteiniclasticum ruminis DSM 24773: ATP-driven transport
Organism: Proteiniclasticum ruminis DSM 24773
3 reactions and 8 genes.
The model file names no subsystems; reactions are grouped by the subsystem or pathway that their identifiers have in BiGG, VMH, KEGG or MetaCyc, so a group may be only a fragment of its pathway.

- ATP [cytosol] + H2O [cytosol] + L-Arginine [extracellular space] → ADP [cytosol] + L-Arginine [cytosol] + H+ [cytosol] + Phosphate [cytosol]. L-arginine transport via ABC system (EC 3.6.3.21), encoded by WP_031576658.1 and WP_031576660.1 and WP_081827611.1.
- ATP [cytosol] + H2O [cytosol] + Raffinose [extracellular space] → ADP [cytosol] + H+ [cytosol] + Phosphate [cytosol] + Raffinose [cytosol]. Raffinose transport via ABC system (import), no gene assigned.
- ATP [cytosol] + H2O [cytosol] + L-Threonine [extracellular space] → ADP [cytosol] + H+ [cytosol] + Phosphate [cytosol] + L-Threonine [cytosol]. L-threonine transport via ABC system, encoded by WP_031572845.1 and WP_031572848.1 and WP_031572851.1 and WP_031572856.1 and WP_031577654.1.